A KEGG organism pathway
Organism: Cavia porcellus (domestic guinea pig) (Eukaryotes > Animals > Mammals > Rodents)
Projected from a reference pathway through KEGG orthologs, so not all of it need apply to this organism.

## Reaction sequence 1
1. Lactosylceramide => GM3. CMP-N-acetylneuraminate + Lactosylceramide <=> CMP + GM3 (R05937, EC 2.4.3.9). Catalysed by lactosylceramide alpha-2,3-sialyltransferase (sialyltransferase 9): St3gal5 (100728609).
2. GM3 => GD3. CMP-N-acetylneuraminate + GM3 <=> CMP + GD3 (R05940, EC 2.4.3.8). Catalysed by alpha-N-acetylneuraminate alpha-2,8-sialyltransferase (sialyltransferase 8A): St8sia1 (100715414).
3. GD3 => GT3. CMP-N-acetylneuraminate + GD3 <=> CMP + GT3 (R05947, EC 2.4.3.8). Catalysed by alpha-N-acetyl-neuraminate alpha-2,8-sialyltransferase (sialyltransferase 8E): St8sia5 (100728347); alpha-N-acetylneuraminate alpha-2,8-sialyltransferase (sialyltransferase 8A): St8sia1.

## Further reactions
Lactosylceramide => GA2. UDP-N-acetyl-D-galactosamine + Lactosylceramide <=> UDP + GA2 (R05938, EC 2.4.1.92). Catalysed by (N-Acetylneuraminyl)-galactosylglucosylceramide N-acetylgalactosaminyltransferase: B4galnt1 (100719351).
GA2 => Asialo-GM1. UDP-D-galactose + GA2 <=> UDP + Asialo-GM1 (R05956, EC 2.4.1.62). Catalysed by ganglioside galactosyltransferase: B3galt4 (100731582).
Asialo-GM1 => GM1b. CMP-N-acetylneuraminate + Asialo-GM1 <=> CMP + GM1b (R05957, EC 2.4.3.2). Catalysed by beta-galactoside alpha-2,3-sialyltransferase (sialyltransferase 4A): St3gal1 (100720961); beta-galactoside alpha-2,3-sialyltransferase (sialyltransferase 4B): St3gal2 (100721162).
GM1b => GD1c. CMP-N-acetylneuraminate + GM1b <=> CMP + GD1c (R05958). Catalysed by alpha-N-acetyl-neuraminate alpha-2,8-sialyltransferase (sialyltransferase 8E): St8sia5.
GM1b => GD1a. CMP-N-acetylneuraminate + GM1b <=> CMP + GD1a (R05959, EC 2.4.3.7). Catalysed by N-acetylgalactosaminide alpha-2,6-sialyltransferase (sialyltransferase 7C): St6galnac3 (100714995); N-acetylgalactosaminide alpha-2,6-sialyltransferase (sialyltransferase 7D): St6galnac4 (100725743); N-acetylgalactosaminide alpha-2,6-sialyltransferase (sialyltransferase 7E): St6galnac5 (100715749); N-acetylgalactosaminide alpha-2,6-sialyltransferase (sialyltransferase 7F): St6galnac6 (100724575).
GM3 => GM2. UDP-N-acetyl-D-galactosamine + GM3 <=> UDP + GM2 (R05939, EC 2.4.1.92). Catalysed by (N-Acetylneuraminyl)-galactosylglucosylceramide N-acetylgalactosaminyltransferase: B4galnt1.
GM2 => GM1. UDP-D-galactose + GM2 <=> UDP + GM1 (R05941, EC 2.4.1.62). Catalysed by ganglioside galactosyltransferase: B3galt4.
GM1 => GD1a. CMP-N-acetylneuraminate + GM1 <=> CMP + GD1a (R05942, EC 2.4.3.2). Catalysed by beta-galactoside alpha-2,3-sialyltransferase (sialyltransferase 4A): St3gal1; beta-galactoside alpha-2,3-sialyltransferase (sialyltransferase 4B): St3gal2.
GD1a => GT1a. CMP-N-acetylneuraminate + GD1a <=> CMP + GT1a (R05943, EC 2.4.3.-). Catalysed by alpha-N-acetyl-neuraminate alpha-2,8-sialyltransferase (sialyltransferase 8E): St8sia5.
GD1a => GT1aalpha. CMP-N-acetylneuraminate + GD1a <=> CMP + GT1aalpha (R05945). Catalysed by N-acetylgalactosaminide alpha-2,6-sialyltransferase (sialyltransferase 7F): St6galnac6.
GM1 => GM2. GM1 + H2O <=> GM2 + D-Galactose (R06010, EC 3.2.1.23). Catalysed by beta-galactosidase: Glb1 (100721349).
GM2 => GM3. GM2 + H2O <=> GM3 + N-Acetyl-D-galactosamine (R06004, EC 3.2.1.52). Catalysed by hexosaminidase: Hexa (100712955), Hexb (100731613).
GD3 => GD2. UDP-N-acetyl-D-galactosamine + GD3 <=> UDP + GD2 (R05946, EC 2.4.1.92). Catalysed by (N-Acetylneuraminyl)-galactosylglucosylceramide N-acetylgalactosaminyltransferase: B4galnt1.
GD2 => GD1b. UDP-D-galactose + GD2 <=> UDP + GD1b (R05948, EC 2.4.1.62). Catalysed by ganglioside galactosyltransferase: B3galt4.
GD1b => GT1b. CMP-N-acetylneuraminate + GD1b <=> CMP + GT1b (R05949, EC 2.4.3.2). Catalysed by beta-galactoside alpha-2,3-sialyltransferase (sialyltransferase 4A): St3gal1; beta-galactoside alpha-2,3-sialyltransferase (sialyltransferase 4B): St3gal2.
GT1b => GQ1b. CMP-N-acetylneuraminate + GT1b <=> CMP + GQ1b (R05950, EC 2.4.99.-). Catalysed by alpha-N-acetyl-neuraminate alpha-2,8-sialyltransferase (sialyltransferase 8E): St8sia5.
GT1b => GQ1balpha. CMP-N-acetylneuraminate + GT1b <=> CMP + GQ1balpha (R05951). Catalysed by N-acetylgalactosaminide alpha-2,6-sialyltransferase (sialyltransferase 7F): St6galnac6.
GT3 => GT2. UDP-N-acetyl-D-galactosamine + GT3 <=> UDP + GT2 (R05952, EC 2.4.1.92). Catalysed by (N-Acetylneuraminyl)-galactosylglucosylceramide N-acetylgalactosaminyltransferase: B4galnt1.
GT2 => GT1c. UDP-D-galactose + GT2 <=> UDP + GT1c (R05953, EC 2.4.1.62). Catalysed by ganglioside galactosyltransferase: B3galt4.

## Other genes on the map
Slc33a1 (100724873): acetyl-coenzyme A transporter 1 isoform X1 [K03372; EC 2.3.1.-]

The pathway described above: Glycosphingolipid biosynthesis - ganglio series - Cavia porcellus (domestic guinea pig)
KEGG pathway cpoc00604
Class: Metabolism > Glycan biosynthesis and metabolism

## Modules complete in this genome
Glycosphingolipid biosynthesis, ganglio series, LacCer => GT3 (M00069)
